Organism: Musa acuminata
Source: PlantRegMap
Method: promoter scan with the factor's binding motif, no further support

Genes with the motif in their promoter (872):
GSMUA_Achr10G00140_001 GSMUA_Achr10G00290_001 GSMUA_Achr10G00510_001 GSMUA_Achr10G01240_001 GSMUA_Achr10G01340_001 GSMUA_Achr10G01350_001 GSMUA_Achr10G01720_001 GSMUA_Achr10G02030_001 GSMUA_Achr10G03280_001 GSMUA_Achr10G03383_001 GSMUA_Achr10G03720_001 GSMUA_Achr10G04240_001 GSMUA_Achr10G04810_001 GSMUA_Achr10G05180_001 GSMUA_Achr10G05200_001 GSMUA_Achr10G05850_001 GSMUA_Achr10G05940_001 GSMUA_Achr10G06320_001 GSMUA_Achr10G06400_001 GSMUA_Achr10G06440_001 GSMUA_Achr10G06490_001 GSMUA_Achr10G06850_001 GSMUA_Achr10G07120_001 GSMUA_Achr10G07250_001 GSMUA_Achr10G07300_001
GSMUA_Achr10G08850_001 GSMUA_Achr10G09550_001 GSMUA_Achr10G10590_001 GSMUA_Achr10G11620_001 GSMUA_Achr10G11660_001 GSMUA_Achr10G12710_001 GSMUA_Achr10G12780_001 GSMUA_Achr10G13360_001 GSMUA_Achr10G13370_001 GSMUA_Achr10G13510_001 GSMUA_Achr10G13572_001 GSMUA_Achr10G13580_001 GSMUA_Achr10G13630_001 GSMUA_Achr10G14020_001 GSMUA_Achr10G14780_001 GSMUA_Achr10G16130_001 GSMUA_Achr10G16420_001 GSMUA_Achr10G16480_001 GSMUA_Achr10G17130_001 GSMUA_Achr10G17370_001 GSMUA_Achr10G17990_001 GSMUA_Achr10G18500_001 GSMUA_Achr10G19300_001 GSMUA_Achr10G19810_001 GSMUA_Achr10G22520_001
GSMUA_Achr10G22570_001 GSMUA_Achr10G23000_001 GSMUA_Achr10G23730_001 GSMUA_Achr10G25020_001 GSMUA_Achr10G25120_001 GSMUA_Achr10G25430_001 GSMUA_Achr10G26310_001 GSMUA_Achr10G26470_001 GSMUA_Achr10G26510_001 GSMUA_Achr10G26582_001 GSMUA_Achr10G26583_001 GSMUA_Achr10G28100_001 GSMUA_Achr10G28300_001 GSMUA_Achr10G28960_001 GSMUA_Achr10G29030_001 GSMUA_Achr10G29470_001 GSMUA_Achr10G29580_001 GSMUA_Achr10G29910_001 GSMUA_Achr10G30530_001 GSMUA_Achr10G31000_001 GSMUA_Achr10G31180_001 GSMUA_Achr10G31270_001 GSMUA_Achr10G31330_001 GSMUA_Achr11G00280_001 GSMUA_Achr11G01310_001
GSMUA_Achr11G01960_001 GSMUA_Achr11G02440_001 GSMUA_Achr11G02710_001 GSMUA_Achr11G02770_001 GSMUA_Achr11G02780_001 GSMUA_Achr11G02830_001 GSMUA_Achr11G03390_001 GSMUA_Achr11G04070_001 GSMUA_Achr11G04630_001 GSMUA_Achr11G05190_001 GSMUA_Achr11G05650_001 GSMUA_Achr11G06750_001 GSMUA_Achr11G06760_001 GSMUA_Achr11G06850_001 GSMUA_Achr11G07170_001 GSMUA_Achr11G07440_001 GSMUA_Achr11G08450_001 GSMUA_Achr11G08810_001 GSMUA_Achr11G09030_001 GSMUA_Achr11G09190_001 GSMUA_Achr11G09360_001 GSMUA_Achr11G09480_001 GSMUA_Achr11G10490_001 GSMUA_Achr11G11740_001 GSMUA_Achr11G11750_001
GSMUA_Achr11G12140_001 GSMUA_Achr11G12272_001 GSMUA_Achr11G12440_001 GSMUA_Achr11G12920_001 GSMUA_Achr11G12930_001 GSMUA_Achr11G13230_001 GSMUA_Achr11G13360_001 GSMUA_Achr11G13750_001 GSMUA_Achr11G13820_001 GSMUA_Achr11G14360_001 GSMUA_Achr11G14900_001 GSMUA_Achr11G15260_001 GSMUA_Achr11G16650_001 GSMUA_Achr11G16890_001 GSMUA_Achr11G17100_001 GSMUA_Achr11G17420_001 GSMUA_Achr11G17660_001 GSMUA_Achr11G17850_001 GSMUA_Achr11G17890_001 GSMUA_Achr11G19030_001 GSMUA_Achr11G19110_001 GSMUA_Achr11G19902_001 GSMUA_Achr11G20260_001 GSMUA_Achr11G20280_001 GSMUA_Achr11G21420_001
GSMUA_Achr11G21610_001 GSMUA_Achr11G21660_001 GSMUA_Achr11G22060_001 GSMUA_Achr11G22530_001 GSMUA_Achr11G22950_001 GSMUA_Achr11G23610_001 GSMUA_Achr11G23630_001 GSMUA_Achr11G24420_001 GSMUA_Achr11G24650_001 GSMUA_Achr11G24770_001 GSMUA_Achr11G25670_001 GSMUA_Achr11G25840_001 GSMUA_Achr11G26420_001 GSMUA_Achr11G26430_001 GSMUA_Achr11G26590_001 GSMUA_Achr11G26700_001 GSMUA_Achr1G00070_001 GSMUA_Achr1G00750_001 GSMUA_Achr1G02180_001 GSMUA_Achr1G02760_001 GSMUA_Achr1G02910_001 GSMUA_Achr1G03230_001 GSMUA_Achr1G03310_001 GSMUA_Achr1G03920_001 GSMUA_Achr1G03990_001
GSMUA_Achr1G04020_001 GSMUA_Achr1G04040_001 GSMUA_Achr1G04330_001 GSMUA_Achr1G04420_001 GSMUA_Achr1G04860_001 GSMUA_Achr1G05420_001 GSMUA_Achr1G05860_001 GSMUA_Achr1G06070_001 GSMUA_Achr1G06420_001 GSMUA_Achr1G06560_001 GSMUA_Achr1G07860_001 GSMUA_Achr1G08310_001 GSMUA_Achr1G09180_001 GSMUA_Achr1G09700_001 GSMUA_Achr1G10470_001 GSMUA_Achr1G11820_001 GSMUA_Achr1G12300_001 GSMUA_Achr1G12500_001 GSMUA_Achr1G12680_001 GSMUA_Achr1G13190_001 GSMUA_Achr1G13640_001 GSMUA_Achr1G13650_001 GSMUA_Achr1G13660_001 GSMUA_Achr1G14620_001 GSMUA_Achr1G14670_001
GSMUA_Achr1G15750_001 GSMUA_Achr1G16450_001 GSMUA_Achr1G16800_001 GSMUA_Achr1G16870_001 GSMUA_Achr1G16970_001 GSMUA_Achr1G17140_001 GSMUA_Achr1G17790_001 GSMUA_Achr1G17870_001 GSMUA_Achr1G17920_001 GSMUA_Achr1G18370_001 GSMUA_Achr1G18900_001 GSMUA_Achr1G19410_001 GSMUA_Achr1G19490_001 GSMUA_Achr1G20110_001 GSMUA_Achr1G21140_001 GSMUA_Achr1G21690_001 GSMUA_Achr1G22170_001 GSMUA_Achr1G22200_001 GSMUA_Achr1G22290_001 GSMUA_Achr1G22610_001 GSMUA_Achr1G23140_001 GSMUA_Achr1G23750_001 GSMUA_Achr1G25070_001 GSMUA_Achr1G25540_001 GSMUA_Achr1G25560_001
GSMUA_Achr1G25790_001 GSMUA_Achr1G26640_001 GSMUA_Achr1G27600_001 GSMUA_Achr1G28000_001 GSMUA_Achr1G28180_001 GSMUA_Achr2G00040_001 GSMUA_Achr2G00080_001 GSMUA_Achr2G00090_001 GSMUA_Achr2G00920_001 GSMUA_Achr2G01400_001 GSMUA_Achr2G01480_001 GSMUA_Achr2G01500_001 GSMUA_Achr2G01800_001 GSMUA_Achr2G01910_001 GSMUA_Achr2G02920_001 GSMUA_Achr2G03300_001 GSMUA_Achr2G04240_001 GSMUA_Achr2G04690_001 GSMUA_Achr2G04700_001 GSMUA_Achr2G04870_001 GSMUA_Achr2G05120_001 GSMUA_Achr2G05320_001 GSMUA_Achr2G06230_001 GSMUA_Achr2G06240_001 GSMUA_Achr2G06330_001
GSMUA_Achr2G07550_001 GSMUA_Achr2G08240_001 GSMUA_Achr2G08410_001 GSMUA_Achr2G08420_001 GSMUA_Achr2G08450_001 GSMUA_Achr2G08820_001 GSMUA_Achr2G08970_001 GSMUA_Achr2G09360_001 GSMUA_Achr2G09770_001 GSMUA_Achr2G10480_001 GSMUA_Achr2G10940_001 GSMUA_Achr2G12270_001 GSMUA_Achr2G12360_001 GSMUA_Achr2G12410_001 GSMUA_Achr2G13270_001 GSMUA_Achr2G13460_001 GSMUA_Achr2G13810_001 GSMUA_Achr2G14130_001 GSMUA_Achr2G14360_001 GSMUA_Achr2G15420_001 GSMUA_Achr2G15680_001 GSMUA_Achr2G15950_001 GSMUA_Achr2G16050_001 GSMUA_Achr2G16550_001 GSMUA_Achr2G16560_001
GSMUA_Achr2G16860_001 GSMUA_Achr2G16870_001 GSMUA_Achr2G16970_001 GSMUA_Achr2G17600_001 GSMUA_Achr2G17850_001 GSMUA_Achr2G18270_001 GSMUA_Achr2G18400_001 GSMUA_Achr2G18690_001 GSMUA_Achr2G18810_001 GSMUA_Achr2G18870_001 GSMUA_Achr2G19170_001 GSMUA_Achr2G19860_001 GSMUA_Achr2G20060_001 GSMUA_Achr2G20860_001 GSMUA_Achr3G00080_001 GSMUA_Achr3G01240_001 GSMUA_Achr3G01500_001 GSMUA_Achr3G01530_001 GSMUA_Achr3G01680_001 GSMUA_Achr3G01720_001 GSMUA_Achr3G02230_001 GSMUA_Achr3G02470_001 GSMUA_Achr3G02480_001 GSMUA_Achr3G02950_001 GSMUA_Achr3G04250_001
GSMUA_Achr3G05300_001 GSMUA_Achr3G05350_001 GSMUA_Achr3G05370_001 GSMUA_Achr3G05860_001 GSMUA_Achr3G07110_001 GSMUA_Achr3G07260_001 GSMUA_Achr3G07890_001 GSMUA_Achr3G08870_001 GSMUA_Achr3G08900_001 GSMUA_Achr3G09090_001 GSMUA_Achr3G09300_001 GSMUA_Achr3G09310_001 GSMUA_Achr3G09520_001 GSMUA_Achr3G10120_001 GSMUA_Achr3G10170_001 GSMUA_Achr3G10180_001 GSMUA_Achr3G10900_001 GSMUA_Achr3G10970_001 GSMUA_Achr3G11260_001 GSMUA_Achr3G12410_001 GSMUA_Achr3G12530_001 GSMUA_Achr3G12680_001 GSMUA_Achr3G13870_001 GSMUA_Achr3G14980_001 GSMUA_Achr3G15110_001
GSMUA_Achr3G15700_001 GSMUA_Achr3G16090_001 GSMUA_Achr3G16720_001 GSMUA_Achr3G16950_001 GSMUA_Achr3G17430_001 GSMUA_Achr3G17840_001 GSMUA_Achr3G18540_001 GSMUA_Achr3G18880_001 GSMUA_Achr3G19710_001 GSMUA_Achr3G20090_001 GSMUA_Achr3G20140_001 GSMUA_Achr3G20310_001 GSMUA_Achr3G22470_001 GSMUA_Achr3G22770_001 GSMUA_Achr3G23870_001 GSMUA_Achr3G24270_001 GSMUA_Achr3G24640_001 GSMUA_Achr3G24730_001 GSMUA_Achr3G24760_001 GSMUA_Achr3G25370_001 GSMUA_Achr3G27090_001 GSMUA_Achr3G27500_001 GSMUA_Achr3G27840_001 GSMUA_Achr3G28270_001 GSMUA_Achr3G29500_001
GSMUA_Achr3G31110_001 GSMUA_Achr3G31950_001 GSMUA_Achr4G00900_001 GSMUA_Achr4G01560_001 GSMUA_Achr4G02760_001 GSMUA_Achr4G03070_001 GSMUA_Achr4G03400_001 GSMUA_Achr4G05340_001 GSMUA_Achr4G05480_001 GSMUA_Achr4G05530_001 GSMUA_Achr4G05810_001 GSMUA_Achr4G06060_001 GSMUA_Achr4G06120_001 GSMUA_Achr4G07620_001 GSMUA_Achr4G08540_001 GSMUA_Achr4G09330_001 GSMUA_Achr4G09760_001 GSMUA_Achr4G10270_001 GSMUA_Achr4G10472_001 GSMUA_Achr4G11130_001 GSMUA_Achr4G11320_001 GSMUA_Achr4G11530_001 GSMUA_Achr4G11560_001 GSMUA_Achr4G11650_001 GSMUA_Achr4G11720_001
GSMUA_Achr4G12380_001 GSMUA_Achr4G12960_001 GSMUA_Achr4G13520_001 GSMUA_Achr4G13830_001 GSMUA_Achr4G13840_001 GSMUA_Achr4G14110_001 GSMUA_Achr4G14130_001 GSMUA_Achr4G14940_001 GSMUA_Achr4G15420_001 GSMUA_Achr4G15582_001 GSMUA_Achr4G15610_001 GSMUA_Achr4G15720_001 GSMUA_Achr4G16020_001 GSMUA_Achr4G16180_001 GSMUA_Achr4G16860_001 GSMUA_Achr4G16950_001 GSMUA_Achr4G17070_001 GSMUA_Achr4G17170_001 GSMUA_Achr4G17970_001 GSMUA_Achr4G18060_001 GSMUA_Achr4G18140_001 GSMUA_Achr4G18220_001 GSMUA_Achr4G18270_001 GSMUA_Achr4G18570_001 GSMUA_Achr4G18850_001
GSMUA_Achr4G18920_001 GSMUA_Achr4G19310_001 GSMUA_Achr4G19440_001 GSMUA_Achr4G19450_001 GSMUA_Achr4G20340_001 GSMUA_Achr4G21210_001 GSMUA_Achr4G21230_001 GSMUA_Achr4G22210_001 GSMUA_Achr4G22220_001 GSMUA_Achr4G22650_001 GSMUA_Achr4G23760_001 GSMUA_Achr4G24030_001 GSMUA_Achr4G24960_001 GSMUA_Achr4G25213_001 GSMUA_Achr4G25370_001 GSMUA_Achr4G25900_001 GSMUA_Achr4G26300_001 GSMUA_Achr4G27130_001 GSMUA_Achr4G27620_001 GSMUA_Achr4G28140_001 GSMUA_Achr4G28500_001 GSMUA_Achr4G28640_001 GSMUA_Achr4G28920_001 GSMUA_Achr4G29010_001 GSMUA_Achr4G29350_001
GSMUA_Achr4G32270_001 GSMUA_Achr4G32350_001 GSMUA_Achr4G33000_001 GSMUA_Achr4G33010_001 GSMUA_Achr4G33400_001 GSMUA_Achr4G33650_001 GSMUA_Achr5G00090_001 GSMUA_Achr5G00640_001 GSMUA_Achr5G01390_001 GSMUA_Achr5G02270_001 GSMUA_Achr5G02790_001 GSMUA_Achr5G02800_001 GSMUA_Achr5G02920_001 GSMUA_Achr5G03040_001 GSMUA_Achr5G04040_001 GSMUA_Achr5G04300_001 GSMUA_Achr5G06370_001 GSMUA_Achr5G06720_001 GSMUA_Achr5G06740_001 GSMUA_Achr5G06820_001 GSMUA_Achr5G06830_001 GSMUA_Achr5G07060_001 GSMUA_Achr5G07300_001 GSMUA_Achr5G07600_001 GSMUA_Achr5G07680_001
GSMUA_Achr5G07800_001 GSMUA_Achr5G07850_001 GSMUA_Achr5G08440_001 GSMUA_Achr5G08500_001 GSMUA_Achr5G08630_001 GSMUA_Achr5G08860_001 GSMUA_Achr5G09510_001 GSMUA_Achr5G09640_001 GSMUA_Achr5G10000_001 GSMUA_Achr5G10510_001 GSMUA_Achr5G10730_001 GSMUA_Achr5G10850_001 GSMUA_Achr5G10980_001 GSMUA_Achr5G11150_001 GSMUA_Achr5G11562_001 GSMUA_Achr5G11590_001 GSMUA_Achr5G11610_001 GSMUA_Achr5G12570_001 GSMUA_Achr5G12970_001 GSMUA_Achr5G13280_001 GSMUA_Achr5G13440_001 GSMUA_Achr5G13970_001 GSMUA_Achr5G14510_001 GSMUA_Achr5G14860_001 GSMUA_Achr5G14980_001
GSMUA_Achr5G15193_001 GSMUA_Achr5G15540_001 GSMUA_Achr5G15600_001 GSMUA_Achr5G16170_001 GSMUA_Achr5G16420_001 GSMUA_Achr5G16450_001 GSMUA_Achr5G18370_001 GSMUA_Achr5G18510_001 GSMUA_Achr5G18750_001 GSMUA_Achr5G19020_001 GSMUA_Achr5G19090_001 GSMUA_Achr5G19820_001 GSMUA_Achr5G20140_001 GSMUA_Achr5G20270_001 GSMUA_Achr5G20490_001 GSMUA_Achr5G20660_001 GSMUA_Achr5G21110_001 GSMUA_Achr5G21290_001 GSMUA_Achr5G22010_001 GSMUA_Achr5G22360_001 GSMUA_Achr5G23210_001 GSMUA_Achr5G23310_001 GSMUA_Achr5G24190_001 GSMUA_Achr5G25350_001 GSMUA_Achr5G25920_001
GSMUA_Achr5G25930_001 GSMUA_Achr5G26170_001 GSMUA_Achr5G26660_001 GSMUA_Achr5G26880_001 GSMUA_Achr5G26890_001 GSMUA_Achr5G27320_001 GSMUA_Achr5G27370_001 GSMUA_Achr5G29290_001 GSMUA_Achr5G29450_001 GSMUA_Achr5G29520_001 GSMUA_Achr6G00200_001 GSMUA_Achr6G00540_001 GSMUA_Achr6G00650_001 GSMUA_Achr6G00760_001 GSMUA_Achr6G01180_001 GSMUA_Achr6G02340_001 GSMUA_Achr6G02600_001 GSMUA_Achr6G03000_001 GSMUA_Achr6G03610_001 GSMUA_Achr6G03620_001 GSMUA_Achr6G03930_001 GSMUA_Achr6G04480_001 GSMUA_Achr6G04550_001 GSMUA_Achr6G05450_001 GSMUA_Achr6G06030_001
GSMUA_Achr6G07160_001 GSMUA_Achr6G07180_001 GSMUA_Achr6G07640_001 GSMUA_Achr6G08410_001 GSMUA_Achr6G10800_001 GSMUA_Achr6G10870_001 GSMUA_Achr6G11830_001 GSMUA_Achr6G14290_001 GSMUA_Achr6G14650_001 GSMUA_Achr6G14810_001 GSMUA_Achr6G15360_001 GSMUA_Achr6G15450_001 GSMUA_Achr6G15520_001 GSMUA_Achr6G15700_001 GSMUA_Achr6G16550_001 GSMUA_Achr6G16610_001 GSMUA_Achr6G16900_001 GSMUA_Achr6G17300_001 GSMUA_Achr6G18590_001 GSMUA_Achr6G19760_001 GSMUA_Achr6G19880_001 GSMUA_Achr6G20500_001 GSMUA_Achr6G21420_001 GSMUA_Achr6G21970_001 GSMUA_Achr6G22620_001
GSMUA_Achr6G23120_001 GSMUA_Achr6G23430_001 GSMUA_Achr6G23560_001 GSMUA_Achr6G23760_001 GSMUA_Achr6G23980_001 GSMUA_Achr6G24250_001 GSMUA_Achr6G24680_001 GSMUA_Achr6G25360_001 GSMUA_Achr6G26220_001 GSMUA_Achr6G27990_001 GSMUA_Achr6G28060_001 GSMUA_Achr6G28970_001 GSMUA_Achr6G29130_001 GSMUA_Achr6G29170_001 GSMUA_Achr6G29220_001 GSMUA_Achr6G29460_001 GSMUA_Achr6G29790_001 GSMUA_Achr6G29840_001 GSMUA_Achr6G30100_001 GSMUA_Achr6G30110_001 GSMUA_Achr6G30160_001 GSMUA_Achr6G30290_001 GSMUA_Achr6G30850_001 GSMUA_Achr6G30860_001 GSMUA_Achr6G30940_001
GSMUA_Achr6G30960_001 GSMUA_Achr6G31520_001 GSMUA_Achr6G32000_001 GSMUA_Achr6G32200_001 GSMUA_Achr6G32300_001 GSMUA_Achr6G32800_001 GSMUA_Achr6G32880_001 GSMUA_Achr6G32980_001 GSMUA_Achr6G33080_001 GSMUA_Achr6G33480_001 GSMUA_Achr6G33490_001 GSMUA_Achr6G34880_001 GSMUA_Achr6G34970_001 GSMUA_Achr6G35630_001 GSMUA_Achr6G35710_001 GSMUA_Achr6G35850_001 GSMUA_Achr6G35940_001 GSMUA_Achr6G36070_001 GSMUA_Achr6G36350_001 GSMUA_Achr7G00410_001 GSMUA_Achr7G01000_001 GSMUA_Achr7G01600_001 GSMUA_Achr7G01940_001 GSMUA_Achr7G03210_001 GSMUA_Achr7G05370_001
GSMUA_Achr7G05670_001 GSMUA_Achr7G05870_001 GSMUA_Achr7G06240_001 GSMUA_Achr7G06700_001 GSMUA_Achr7G07070_001 GSMUA_Achr7G07250_001 GSMUA_Achr7G08272_001 GSMUA_Achr7G08760_001 GSMUA_Achr7G08770_001 GSMUA_Achr7G08972_001 GSMUA_Achr7G09700_001 GSMUA_Achr7G09940_001 GSMUA_Achr7G10310_001 GSMUA_Achr7G10830_001 GSMUA_Achr7G10860_001 GSMUA_Achr7G11550_001 GSMUA_Achr7G12150_001 GSMUA_Achr7G12560_001 GSMUA_Achr7G12580_001 GSMUA_Achr7G13050_001 GSMUA_Achr7G13060_001 GSMUA_Achr7G13220_001 GSMUA_Achr7G13550_001 GSMUA_Achr7G15790_001 GSMUA_Achr7G15990_001
GSMUA_Achr7G16550_001 GSMUA_Achr7G18440_001 GSMUA_Achr7G18590_001 GSMUA_Achr7G19540_001 GSMUA_Achr7G19770_001 GSMUA_Achr7G19800_001 GSMUA_Achr7G20150_001 GSMUA_Achr7G21390_001 GSMUA_Achr7G21520_001 GSMUA_Achr7G21560_001 GSMUA_Achr7G21890_001 GSMUA_Achr7G22260_001 GSMUA_Achr7G22280_001 GSMUA_Achr7G22360_001 GSMUA_Achr7G22530_001 GSMUA_Achr7G22640_001 GSMUA_Achr7G22650_001 GSMUA_Achr7G22700_001 GSMUA_Achr7G22882_001 GSMUA_Achr7G23240_001 GSMUA_Achr7G23390_001 GSMUA_Achr7G23430_001 GSMUA_Achr7G24560_001 GSMUA_Achr7G24880_001 GSMUA_Achr7G25550_001
GSMUA_Achr7G25780_001 GSMUA_Achr7G26420_001 GSMUA_Achr7G26540_001 GSMUA_Achr7G26820_001 GSMUA_Achr7G27060_001 GSMUA_Achr7G27650_001 GSMUA_Achr8G00150_001 GSMUA_Achr8G02390_001 GSMUA_Achr8G03150_001 GSMUA_Achr8G03160_001 GSMUA_Achr8G03590_001 GSMUA_Achr8G04360_001 GSMUA_Achr8G04650_001 GSMUA_Achr8G06310_001 GSMUA_Achr8G06510_001 GSMUA_Achr8G06520_001 GSMUA_Achr8G06560_001 GSMUA_Achr8G06580_001 GSMUA_Achr8G07010_001 GSMUA_Achr8G07150_001 GSMUA_Achr8G07482_001 GSMUA_Achr8G08000_001 GSMUA_Achr8G08012_001 GSMUA_Achr8G08730_001 GSMUA_Achr8G08900_001
GSMUA_Achr8G10850_001 GSMUA_Achr8G10900_001 GSMUA_Achr8G11280_001 GSMUA_Achr8G11490_001 GSMUA_Achr8G11520_001 GSMUA_Achr8G12460_001 GSMUA_Achr8G12930_001 GSMUA_Achr8G13190_001 GSMUA_Achr8G13580_001 GSMUA_Achr8G14030_001 GSMUA_Achr8G14230_001 GSMUA_Achr8G14980_001 GSMUA_Achr8G15200_001 GSMUA_Achr8G15320_001 GSMUA_Achr8G15870_001 GSMUA_Achr8G16080_001 GSMUA_Achr8G16890_001 GSMUA_Achr8G16960_001 GSMUA_Achr8G17340_001 GSMUA_Achr8G17350_001 GSMUA_Achr8G18260_001 GSMUA_Achr8G18270_001 GSMUA_Achr8G18310_001 GSMUA_Achr8G19590_001 GSMUA_Achr8G19620_001
GSMUA_Achr8G19660_001 GSMUA_Achr8G20690_001 GSMUA_Achr8G20810_001 GSMUA_Achr8G21100_001 GSMUA_Achr8G21320_001 GSMUA_Achr8G21470_001 GSMUA_Achr8G21610_001 GSMUA_Achr8G22390_001 GSMUA_Achr8G22470_001 GSMUA_Achr8G22700_001 GSMUA_Achr8G22970_001 GSMUA_Achr8G23070_001 GSMUA_Achr8G23330_001 GSMUA_Achr8G23920_001 GSMUA_Achr8G24080_001 GSMUA_Achr8G24210_001 GSMUA_Achr8G24330_001 GSMUA_Achr8G24440_001 GSMUA_Achr8G24710_001 GSMUA_Achr8G24860_001 GSMUA_Achr8G25070_001 GSMUA_Achr8G25330_001 GSMUA_Achr8G25600_001 GSMUA_Achr8G26010_001 GSMUA_Achr8G26730_001
GSMUA_Achr8G27750_001 GSMUA_Achr8G28120_001 GSMUA_Achr8G28380_001 GSMUA_Achr8G28600_001 GSMUA_Achr8G28700_001 GSMUA_Achr8G29690_001 GSMUA_Achr8G30640_001 GSMUA_Achr8G31450_001 GSMUA_Achr8G32210_001 GSMUA_Achr8G32340_001 GSMUA_Achr8G33150_001 GSMUA_Achr8G33520_001 GSMUA_Achr8G33840_001 GSMUA_Achr9G00650_001 GSMUA_Achr9G01220_001 GSMUA_Achr9G01520_001 GSMUA_Achr9G01540_001 GSMUA_Achr9G01630_001 GSMUA_Achr9G01880_001 GSMUA_Achr9G01990_001 GSMUA_Achr9G02070_001 GSMUA_Achr9G02160_001 GSMUA_Achr9G02340_001 GSMUA_Achr9G02420_001 GSMUA_Achr9G02990_001
GSMUA_Achr9G03050_001 GSMUA_Achr9G03330_001 GSMUA_Achr9G03460_001 GSMUA_Achr9G03470_001 GSMUA_Achr9G03770_001 GSMUA_Achr9G04480_001 GSMUA_Achr9G06340_001 GSMUA_Achr9G06710_001 GSMUA_Achr9G06780_001 GSMUA_Achr9G07380_001 GSMUA_Achr9G07800_001 GSMUA_Achr9G08550_001 GSMUA_Achr9G08730_001 GSMUA_Achr9G08790_001 GSMUA_Achr9G09050_001 GSMUA_Achr9G09560_001 GSMUA_Achr9G09590_001 GSMUA_Achr9G10010_001 GSMUA_Achr9G10130_001 GSMUA_Achr9G10380_001 GSMUA_Achr9G10760_001 GSMUA_Achr9G10800_001 GSMUA_Achr9G11000_001 GSMUA_Achr9G11200_001 GSMUA_Achr9G11270_001
GSMUA_Achr9G11330_001 GSMUA_Achr9G11580_001 GSMUA_Achr9G11860_001 GSMUA_Achr9G12560_001 GSMUA_Achr9G12760_001 GSMUA_Achr9G13940_001 GSMUA_Achr9G14550_001 GSMUA_Achr9G14820_001 GSMUA_Achr9G14860_001 GSMUA_Achr9G14980_001 GSMUA_Achr9G15000_001 GSMUA_Achr9G15660_001 GSMUA_Achr9G16140_001 GSMUA_Achr9G17030_001 GSMUA_Achr9G17250_001 GSMUA_Achr9G17810_001 GSMUA_Achr9G17820_001 GSMUA_Achr9G18000_001 GSMUA_Achr9G18580_001 GSMUA_Achr9G18810_001 GSMUA_Achr9G18840_001 GSMUA_Achr9G19790_001 GSMUA_Achr9G19900_001 GSMUA_Achr9G19920_001 GSMUA_Achr9G20030_001
GSMUA_Achr9G20110_001 GSMUA_Achr9G20460_001 GSMUA_Achr9G20570_001 GSMUA_Achr9G20930_001 GSMUA_Achr9G21050_001 GSMUA_Achr9G21600_001 GSMUA_Achr9G22080_001 GSMUA_Achr9G22100_001 GSMUA_Achr9G22140_001 GSMUA_Achr9G22180_001 GSMUA_Achr9G22970_001 GSMUA_Achr9G23930_001 GSMUA_Achr9G24460_001 GSMUA_Achr9G24870_001 GSMUA_Achr9G25460_001 GSMUA_Achr9G26060_001 GSMUA_Achr9G26650_001 GSMUA_Achr9G26730_001 GSMUA_Achr9G26752_001 GSMUA_Achr9G26920_001 GSMUA_Achr9G26930_001 GSMUA_Achr9G27300_001 GSMUA_Achr9G27410_001 GSMUA_Achr9G28070_001 GSMUA_Achr9G28080_001
GSMUA_Achr9G29470_001 GSMUA_Achr9G29900_001 GSMUA_Achr9G29910_001 GSMUA_Achr9G30260_001 GSMUA_AchrUn_randomG00520_001 GSMUA_AchrUn_randomG00720_001 GSMUA_AchrUn_randomG01400_001 GSMUA_AchrUn_randomG01430_001 GSMUA_AchrUn_randomG03120_001 GSMUA_AchrUn_randomG03200_001 GSMUA_AchrUn_randomG04510_001 GSMUA_AchrUn_randomG05090_001 GSMUA_AchrUn_randomG05612_001 GSMUA_AchrUn_randomG06010_001 GSMUA_AchrUn_randomG06710_001 GSMUA_AchrUn_randomG07160_001 GSMUA_AchrUn_randomG07590_001 GSMUA_AchrUn_randomG08400_001 GSMUA_AchrUn_randomG08480_001 GSMUA_AchrUn_randomG09090_001 GSMUA_AchrUn_randomG09510_001 GSMUA_AchrUn_randomG09940_001 GSMUA_AchrUn_randomG10140_001 GSMUA_AchrUn_randomG10360_001 GSMUA_AchrUn_randomG10410_001
GSMUA_AchrUn_randomG10650_001 GSMUA_AchrUn_randomG11330_001 GSMUA_AchrUn_randomG12570_001 GSMUA_AchrUn_randomG12640_001 GSMUA_AchrUn_randomG12730_001 GSMUA_AchrUn_randomG12760_001 GSMUA_AchrUn_randomG13360_001 GSMUA_AchrUn_randomG14620_001 GSMUA_AchrUn_randomG15180_001 GSMUA_AchrUn_randomG16470_001 GSMUA_AchrUn_randomG16710_001 GSMUA_AchrUn_randomG16910_001 GSMUA_AchrUn_randomG16920_001 GSMUA_AchrUn_randomG17650_001 GSMUA_AchrUn_randomG17660_001 GSMUA_AchrUn_randomG17900_001 GSMUA_AchrUn_randomG17970_001 GSMUA_AchrUn_randomG17980_001 GSMUA_AchrUn_randomG18520_001 GSMUA_AchrUn_randomG18550_001 GSMUA_AchrUn_randomG20850_001 GSMUA_AchrUn_randomG20990_001 GSMUA_AchrUn_randomG21880_001 GSMUA_AchrUn_randomG22090_001 GSMUA_AchrUn_randomG22190_001
GSMUA_AchrUn_randomG22310_001 GSMUA_AchrUn_randomG23050_001 GSMUA_AchrUn_randomG23160_001 GSMUA_AchrUn_randomG23380_001 GSMUA_AchrUn_randomG23692_001 GSMUA_AchrUn_randomG23720_001 GSMUA_AchrUn_randomG23880_001 GSMUA_AchrUn_randomG24210_001 GSMUA_AchrUn_randomG24572_001 GSMUA_AchrUn_randomG25130_001 GSMUA_AchrUn_randomG25280_001 GSMUA_AchrUn_randomG25700_001 GSMUA_AchrUn_randomG25890_001 GSMUA_AchrUn_randomG25990_001 GSMUA_AchrUn_randomG26450_001 GSMUA_AchrUn_randomG26490_001 GSMUA_AchrUn_randomG26940_001 GSMUA_AchrUn_randomG27270_001 GSMUA_AchrUn_randomG27710_001 GSMUA_AchrUn_randomG28550_001 GSMUA_AchrUn_randomG28980_001 GSMUA_AchrUn_randomG29260_001

Regulon: GSMUA_Achr1G06280_001 targets
